NAD(+) biosynthesis in Colwellia chukchiensis

Class: Cofactor biosynthesis. Proteins placed by automatic annotation (unreviewed entries).

Sub-pathway: iminoaspartate from L-aspartate (oxidase route)
Step 1 of 1: L-aspartate oxidase (EC 1.4.3.16). Genes: SAMN05216262_102212 (A0A1H7JET0)
  L-aspartate + O2 = iminosuccinate + H2O2 [RHEA:25876]

Sub-pathway: quinolinate from L-kynurenine
Step 1 of 3: kynurenine 3-monooxygenase (EC 1.14.13.9). Genes: kmo (SAMN05216262_101197, A0A1H7GH57)
  L-kynurenine + NADPH + O2 + H(+) = 3-hydroxy-L-kynurenine + NADP(+) + H2O [RHEA:20545]
Step 2 of 3: kynureninase (EC 3.7.1.3). Genes: kynU (SAMN05216262_101196, A0A1H7GLM1)
  L-kynurenine + H2O = anthranilate + L-alanine + H(+) [RHEA:16813]
  3-hydroxy-L-kynurenine + H2O = 3-hydroxyanthranilate + L-alanine + H(+) [RHEA:25143]
Step 3 of 3: 3-hydroxyanthranilate 3,4-dioxygenase (EC 1.13.11.6). Genes: nbaC (SAMN05216262_101193, A0A1H7GGP6)
  3-hydroxyanthranilate + O2 = (2Z,4Z)-2-amino-3-carboxymuconate 6-semialdehyde [RHEA:17953]

Sub-pathway: quinolinate from iminoaspartate
Step 1 of 1: quinolinate synthase (EC 2.5.1.72). Genes: nadA (SAMN05216262_1162, A0A1H7RU85)
  iminosuccinate + dihydroxyacetone phosphate = quinolinate + phosphate + 2 H2O + H(+) [RHEA:25888]

Sub-pathway: nicotinate D-ribonucleotide from quinolinate
Step 1 of 1: nicotinate-nucleotide diphosphorylase (carboxylating) (EC 2.4.2.19). Genes: SAMN05216262_10425 (A0A1H7L2A7)
  nicotinate beta-D-ribonucleotide + CO2 + diphosphate = quinolinate + 5-phospho-alpha-D-ribose 1-diphosphate + 2 H(+) [RHEA:12733]

Sub-pathway: deamido-NAD(+) from nicotinate D-ribonucleotide
Step 1 of 1: nicotinate-nucleotide adenylyltransferase (EC 2.7.7.18). Genes: nadD (SAMN05216262_101378, A0A1H7H473)
  nicotinate beta-D-ribonucleotide + ATP + H(+) = deamido-NAD(+) + diphosphate [RHEA:22860]

Sub-pathway: NAD(+) from deamido-NAD(+) (ammonia route)
Step 1 of 1: NAD(+) synthase (EC 6.3.1.5). Genes: nadE (SAMN05216262_1019, A0A1H7FVG5)
  deamido-NAD(+) + NH4(+) + ATP = AMP + diphosphate + NAD(+) + H(+) [RHEA:21188]
